Glycolysis / Gluconeogenesis in Pseudomonas entomophila L48
Subsystem of KBase model GCF_000026105.1, a genome-scale metabolic model of Pseudomonas entomophila L48. It holds 22 reactions and 34 genes.
The model file names no subsystems; reactions are grouped by the subsystem or pathway that their identifiers have in BiGG, VMH, KEGG or MetaCyc, so a group may be only a fragment of its pathway.

1. ATP:oxaloacetate carboxy-lyase (transphosphorylating;phosphoenolpyruvate-forming), EC 4.1.1.49
   ATP + Oxaloacetate → ADP + CO2 + Phosphoenolpyruvate  (cytosol)
   Genes: PSEEN_RS01055
   KEGG R00341

2. ATP:pyruvate 2-O-phosphotransferase, EC 2.7.1.40
   ATP + Pyruvate ⇌ ADP + Phosphoenolpyruvate + H+  (cytosol)
   Genes: pyk [PSEEN_RS05335] and pyk [PSEEN_RS07775]
   KEGG R00200

3. 2-phospho-D-glycerate hydro-lyase (phosphoenolpyruvate-forming), EC 4.2.1.11
   2-Phospho-D-glycerate ⇌ H2O + Phosphoenolpyruvate  (cytosol)
   Genes: eno [PSEEN_RS19405]
   KEGG R00658

4. (S)-Lactate:NAD+ oxidoreductase, EC 1.1.1.27
   NAD + L-Lactate ⇌ NADH + Pyruvate + H+  (cytosol)
   Genes: lldD [PSEEN_RS03540]
   KEGG R00703

5. pyruvate:thiamin diphosphate acetaldehydetransferase (decarboxylating), EC 1.2.4.1, 2.2.1.6, 4.1.1.1
   Pyruvate + TPP + H+ → CO2 + 2-Hydroxyethyl-ThPP  (cytosol)
   Genes: PSEEN_RS09845 or (ilvN [PSEEN_RS21785] and PSEEN_RS21790) or (mdeB [PSEEN_RS20930] and aceE [PSEEN_RS23790])
   KEGG R00014

6. 2-(alpha-Hydroxyethyl)thiamine diphosphate:lipoamide, EC 1.2.4.1
   Lipoamide + 2-Hydroxyethyl-ThPP ⇌ TPP + S-Acetyldihydrolipoamide  (cytosol)
   Genes: mdeB [PSEEN_RS20930] and aceE [PSEEN_RS23790]
   KEGG R03270

7. rxn00544, EC 4.1.1.1
   TPP + Acetaldehyde ⇌ 2-Hydroxyethyl-ThPP  (cytosol)
   Genes: PSEEN_RS09845
   KEGG R00755

8. acetyl-CoA:enzyme N6-(dihydrolipoyl)lysine S-acetyltransferase, EC 2.3.1.12
   Acetyl-CoA + Dihydrolipoamide ⇌ CoA + S-Acetyldihydrolipoamide  (cytosol)
   Genes: aceF [PSEEN_RS23795]
   KEGG R02569

9. glycogen synthase (ADPGlc), EC 2.4.1.21
   ADPglucose + glycogen(n-1) ⇌ ADP + Glycogen  (cytosol)
   Genes: glgA [PSEEN_RS09555]

10. 2-Phospho-D-glycerate 2,3-phosphomutase, EC 5.4.2.1, 5.4.2.11, 5.4.2.12
   2-Phospho-D-glycerate ⇌ 3-Phosphoglycerate  (cytosol)
   Genes: gpmI [PSEEN_RS01755]
   KEGG R01518

11. ATP:3-phospho-D-glycerate 1-phosphotransferase, EC 2.7.2.3
   ATP + 3-Phosphoglycerate ⇌ ADP + 1,3-Bisphospho-D-glycerate  (cytosol)
   Genes: PSEEN_RS23210
   KEGG R01512

12. D-Glyceraldehyde-3-phosphate:NAD+ oxidoreductase(phosphorylating), EC 1.2.1.12, 1.2.1.59
   NAD + Phosphate + Glyceraldehyde3-phosphate ⇌ NADH + H+ + 1,3-Bisphospho-D-glycerate  (cytosol)
   Genes: gap [PSEEN_RS20460]
   KEGG R01061

13. D-Glyceraldehyde-3-phosphate:NADP+ oxidoreductase(phosphorylating), EC 1.2.1.13, 1.2.1.59
   NADPH + H+ + 1,3-Bisphospho-D-glycerate → NADP + Phosphate + Glyceraldehyde3-phosphate  (cytosol)
   Genes: PSEEN_RS17115
   KEGG R01063

14. D-glyceraldehyde-3-phosphate aldose-ketose-isomerase, EC 5.3.1.1
   Glyceraldehyde3-phosphate ⇌ Glycerone-phosphate  (cytosol)
   Genes: tpiA [PSEEN_RS03650]
   KEGG R01015

15. Ethanol:NAD+ oxidoreductase, EC 1.1.1.1, 1.1.1.71
   NAD + Ethanol ⇌ NADH + H+ + Acetaldehyde  (cytosol)
   Genes: ahr [PSEEN_RS12450] and PSEEN_RS03380 and yiaY [PSEEN_RS13700]
   KEGG R00754

16. Acetaldehyde:NAD+ oxidoreductase, EC 1.2.1.3, 1.2.1.5
   H2O + NAD + Acetaldehyde → NADH + Acetate + 2 H+  (cytosol)
   Genes: PSEEN_RS09455 and PSEEN_RS13790 and PSEEN_RS14380 and PSEEN_RS25085 and exaC [PSEEN_RS02965] and PSEEN_RS01330 and PSEEN_RS03930 and PSEEN_RS13355
   KEGG R00710

17. Acetate:CoA ligase (AMP-forming), EC 6.2.1.1
   ATP + CoA + Acetate ⇌ PPi + AMP + Acetyl-CoA + H+  (cytosol)
   Genes: acs [PSEEN_RS17955] and acs [PSEEN_RS21915]
   KEGG R00235

18. alpha-D-Glucose 1-phosphate 1,6-phosphomutase, EC 5.4.2.2, 5.4.2.5
   Glucose-1-phosphate ⇌ D-glucose-6-phosphate  (cytosol)
   Genes: pgm [PSEEN_RS12270] and PSEEN_RS25125
   KEGG R08639

19. alpha-D-Glucose 6-phosphate ketol-isomerase, EC 5.1.3.15, 5.3.1.9
   D-glucose-6-phosphate ⇌ beta-D-Glucose 6-phosphate  (cytosol)
   Genes: pgi [PSEEN_RS21910]
   KEGG R02739

20. beta-D-Glucose 6-phosphate ketol-isomerase, EC 5.3.1.9
   beta-D-Glucose 6-phosphate ⇌ D-fructose-6-phosphate  (cytosol)
   Genes: pgi [PSEEN_RS21910]
   KEGG R03321

21. ATP:beta-D-glucose 6-phosphotransferase, EC 2.7.1.1, 2.7.1.2
   ATP + beta-D-Glucose ⇌ ADP + H+ + beta-D-Glucose 6-phosphate  (cytosol)
   Genes: PSEEN_RS20450
   KEGG R01600

22. D-glucose 1-epimerase, EC 5.1.3.3
   D-Glucose ⇌ beta-D-Glucose  (cytosol)
   Genes: PSEEN_RS20405 and PSEEN_RS25330
   KEGG R01602

Genes: PSEEN_RS01055, mdeB, aceE, PSEEN_RS09845, pyk, gap, PSEEN_RS09455, PSEEN_RS13790, PSEEN_RS14380, PSEEN_RS25085, exaC, PSEEN_RS01330, PSEEN_RS03930, PSEEN_RS13355, pgi, lldD, tpiA, glgA, aceF, PSEEN_RS20450, PSEEN_RS23210, gpmI, ahr, PSEEN_RS03380, yiaY, ilvN, PSEEN_RS21790, eno, acs, PSEEN_RS17115, pgm, PSEEN_RS25125, PSEEN_RS20405, PSEEN_RS25330